AGORA2 Anaerococcus tetradius ATCC 35098: Purine synthesis
Organism: Anaerococcus tetradius ATCC 35098
8 reactions and 7 genes.

reaction | equation | compartment | EC | gene rule | PMID
Phosphoribosylaminoimidazolecarboxamide Formyltransferase | 10-Formyltetrahydrofolate + 5-Amino-1-(5-Phospho-D-ribosyl)imidazole-4-carboxamide ⇌ 5-Formamido-1-(5-phospho-D-ribosyl)imidazole-4-carboxamide + 5,6,7,8-Tetrahydrofolate | cytosol | 2.1.2.3 | HMPREF0077_RS00110 and HMPREF0077_RS00110 | -
IMP Cyclohydrolase | H2O + IMP ⇌ 5-Formamido-1-(5-phospho-D-ribosyl)imidazole-4-carboxamide | cytosol | 2.1.2.3, 3.5.4.10 | HMPREF0077_RS00110 and HMPREF0077_RS00110 | -
phosphoribosylglycinamide formyltransferase, irreversible | 10-Formyltetrahydrofolate + N1-(5-Phospho-D-ribosyl)glycinamide → N2-Formyl-N1-(5-phospho-D-ribosyl)glycinamide + H+ + 5,6,7,8-Tetrahydrofolate | cytosol | 2.1.2.2 | HMPREF0077_RS00105 | -
Phosphoribosylformylglycinamidine Synthase | ATP + N2-Formyl-N1-(5-phospho-D-ribosyl)glycinamide + L-glutamine + H2O → ADP + 2-(Formamido)-N1-(5-phospho-D-ribosyl)acetamidine + L-glutamate + H+ + phosphate | cytosol | 6.3.5.3 | HMPREF0077_RS00115 and HMPREF0077_RS00115 and unknown gene | -
phosphoribosylaminoimidazole synthase | ATP + 2-(Formamido)-N1-(5-phospho-D-ribosyl)acetamidine → ADP + 5-amino-1-(5-phospho-D-ribosyl)imidazole + 2 H+ + phosphate | cytosol | 6.3.3.1 | HMPREF0077_RS00130 | -
Phosphoribosylaminoimidazole carboxylase | 5-amino-1-(5-phospho-D-ribosyl)imidazole + ATP + Bicarbonate → 5-amino-1-(5-phospho-D-ribosyl)imidazole-4-carboxylate + ADP + H+ + phosphate | cytosol | 4.1.1.21 | unknown gene and HMPREF0077_RS00125 | -
phosphoribosylaminoimidazolesuccinocarboxamide synthase | 5-amino-1-(5-phospho-D-ribosyl)imidazole-4-carboxylate + L-aspartate + ATP → (S)-2-[5-Amino-1-(5-phospho-D-ribosyl)imidazole-4-carboxamido]succinate + ADP + H+ + phosphate | cytosol | 6.3.2.6 | HMPREF0077_RS00135 | -
Glutamine Phosphoribosyldiphosphate Amidotransferase | L-glutamine + H2O + 5-Phospho-alpha-D-ribose 1-diphosphate → L-glutamate + Diphosphate + 5-Phospho-beta-D-ribosylamine | cytosol | 2.4.2.14 | HMPREF0077_RS00100 | -